Organism: Exophiala aquamarina CBS 119918. Proteins placed by automatic annotation (unreviewed entries).

Member: UDP-N-acetylmuramate dehydrogenase (EC 1.3.1.98). Genes: A1O9_08565 (A0A072P6U2)
  UDP-N-acetyl-alpha-D-muramate + NADP(+) = UDP-N-acetyl-3-O-(1-carboxyvinyl)-alpha-D-glucosamine + NADPH + H(+) [RHEA:12248]

Pathway: peptidoglycan biosynthesis (cell wall biogenesis) in Exophiala aquamarina CBS 119918.
